A KEGG organism pathway
Organism: Orbus mooreae (Prokaryotes > Bacteria > other Gammaproteobacteria > Orbus)
Genes are placed on KEGG's reference pathway by orthology. The organism may not use every step.

[Genes]
RHO11_05855: D-alanine--D-alanine ligase [K01921; EC 6.3.2.4]
alr (RHO11_06270): (GenBank) alanine racemase [K01775; EC 5.1.1.1]
murF (RHO11_05885): (GenBank) UDP-N-acetylmuramoyl-tripeptide--D-alanyl-D-alanine ligase [K01929; EC 6.3.2.10]
mraY (RHO11_05880): (GenBank) phospho-N-acetylmuramoyl-pentapeptide-transferase [K01000; EC 2.7.8.13]
murG (RHO11_05865): (GenBank) undecaprenyldiphospho-muramoylpentapeptide beta-N-acetylglucosaminyltransferase [K02563; EC 2.4.1.227]
RHO11_08625: VanW family protein [K18346]

The pathway described above: Vancomycin resistance - Orbus mooreae
KEGG pathway omo01502
Class: Human Diseases > Drug resistance: antimicrobial
